Pyruvate metabolism in Spirosoma linguale DSM 74
Subsystem of AGORA2 Spirosoma linguale DSM 74, a genome-scale metabolic model of Spirosoma linguale DSM 74, version 2.01. It holds 19 reactions and 24 genes.

1. aldehyde dehydrogenase (aminoacetaldehyde, nad[c]) (AACGLYDH), EC 1.2.1.3
   Aminoacetaldehyde + Water + Nicotinamide adenine dinucleotide ⇌ Glycine + 2 proton + Nicotinamide adenine dinucleotide - reduced  (cytosol)
   Genes: g.1845.peg.1377 or g.1845.peg.421
   MetaNetX MNXR27865

2. Acetyl-CoA:carbon-dioxide ligase (ADP-forming) (ACCOACL), EC 6.4.1.2
   Acetyl-CoA + Carboxybiotin-carboxyl-carrier protein → Holocarboxylase (biotin covalent bound to Lys residue of apoC) + Malonyl-CoA  (cytosol)
   Genes: (g.1845.peg.709 or g.1845.peg.1558) and (g.1845.peg.3432 or g.1845.peg.709)
   MetaNetX MNXR48676

3. 2-Oxogluterate synthase (AKGS), EC 1.2.4.2, 1.8.1.4, 2.3.1.61
   Carbon dioxide + Nicotinamide adenine dinucleotide - reduced + Succinyl-CoA → 2-Oxoglutarate + Coenzyme A + Nicotinamide adenine dinucleotide  (cytosol)
   Genes: 504472.5.peg.58 or 504472.5.peg.59
   MetaNetX MNXR595

4. alcohol dehydrogenase (glycerol) (ALCD19), EC 1.1.1.1
   D-Glyceraldehyde + proton + Nicotinamide adenine dinucleotide - reduced ⇌ Glycerol + Nicotinamide adenine dinucleotide  (cytosol)
   Genes: g.1845.peg.5201 or g.1845.peg.3012 or g.1845.peg.2491 or g.1845.peg.2645 or g.1845.peg.2661
   MetaNetX MNXR68334

5. Lactaldehyde Dehydrogenase (LCADi), EC 1.2.1.22
   Water + (S)-lactaldehyde + Nicotinamide adenine dinucleotide → 2 proton + L-lactate + Nicotinamide adenine dinucleotide - reduced  (cytosol)
   Genes: g.1845.peg.2159 or (g.1845.peg.398 and g.1845.peg.398)
   Rhea 14280; KEGG R01446; MetaNetX MNXR101018

6. S lactate acetaldehyde lyase formate forming (LACL)
   L-lactate → Acetaldehyde + Formate  (cytosol)
   Genes: g.1845.peg.3147

7. L-Lactate dehydrogenase, irreversible (L_LACD)
   2 Ferricytochrome c + L-lactate → 2 Ferrocytochrome C + 2 proton + Pyruvate  (cytosol)
   Genes: g.1845.peg.95

8. D-Lactate Dehydrogenase (LDH_D), EC 1.1.1.28
   D-lactate + Nicotinamide adenine dinucleotide ⇌ proton + Nicotinamide adenine dinucleotide - reduced + Pyruvate  (cytosol)
   Genes: g.1845.peg.2486 or g.1845.peg.2486
   Rhea 16372; KEGG R00704; MetaNetX MNXR101037

9. pyruvaldehyde NAD oxidoreductase (MTHGXLDH)
   Water + methylglyoxal + Nicotinamide adenine dinucleotide ⇌ 2 proton + Nicotinamide adenine dinucleotide - reduced + Pyruvate  (cytosol)
   Genes: g.1845.peg.777
   MetaNetX MNXR10051

10. pyruvate oxidase (POX), EC 1.2.2.2
   Water + Pyruvate + Ubiquinone-8 → Acetate + Carbon dioxide + Ubiquinol-8  (cytosol)
   Genes: g.1845.peg.5265
   MetaNetX MNXR55841

11. L-Lactate dehydrogenase (ubiquinone) (L_LACD2), EC 1.1.2.3
   L-lactate + Ubiquinone-8 → Pyruvate + Ubiquinol-8  (cytosol)
   Genes: g.1845.peg.95
   MetaNetX MNXR55668

12. L-Lactate dehydrogenase (menaquinone) (L_LACD3), EC 1.1.2.3
   L-lactate + Menaquinone 8 → Menaquinol 8 + Pyruvate  (cytosol)
   Genes: g.1845.peg.95
   MetaNetX MNXR69304

13. Lactaldehyde Dehydrogenase (LCADi_D), EC 1.2.1.23
   Water + (R)-lactaldehyde + Nicotinamide adenine dinucleotide → 2 proton + D-lactate + Nicotinamide adenine dinucleotide - reduced  (cytosol)
   Genes: g.1845.peg.777
   KEGG R01735; MetaNetX MNXR101019

14. D-Lactate dehydrogenase irreversible (D_LACD), EC 1.1.2.4, 1.1.2.5
   2 Ferricytochrome c + D-lactate → 2 Ferrocytochrome C + 2 proton + Pyruvate  (cytosol)
   Genes: g.1845.peg.2486
   MetaNetX MNXR68632

15. D-lactate dehydrogenase (LDH_D2), EC 1.1.2.4
   D-lactate + Ubiquinone-8 → Pyruvate + Ubiquinol-8  (cytosol)
   Genes: g.1845.peg.2486
   MetaNetX MNXR69308

16. Malic Enzyme (NADP) (ME2), EC 1.1.1.40
   L-malate + Nicotinamide adenine dinucleotide phosphate → Carbon dioxide + Nicotinamide adenine dinucleotide phosphate - reduced + Pyruvate  (cytosol)
   Genes: g.1845.peg.2092
   Rhea 18256; KEGG R00216; MetaNetX MNXR101443

17. phosphoenolpyruvate carboxylase (PPC), EC 4.1.1.31
   Carbon dioxide + Water + Phosphoenolpyruvate → proton + Oxaloacetate + hydrogenphosphate  (cytosol)
   Genes: g.1845.peg.2394

18. Hydroxyacylglutathione Hydrolase (GLYOX), EC 3.1.2.6
   Water + (R)-S-lactoylglutathionate(1-) → Reduced glutathione + proton + D-lactate  (cytosol)
   Genes: g.1845.peg.2304
   Rhea 25248; KEGG R01736; MetaNetX MNXR100353

19. Lactoylglutathione Lyase (LGTHL), EC 4.4.1.5
   Reduced glutathione + methylglyoxal → (R)-S-lactoylglutathionate(1-)  (cytosol)
   Genes: g.1845.peg.6491 or g.1845.peg.2511
   Rhea 19072; KEGG R02530; MetaNetX MNXR100355

Genes: g.1845.peg.1377, g.1845.peg.421, g.1845.peg.709, g.1845.peg.1558, g.1845.peg.3432, 504472.5.peg.58, 504472.5.peg.59, g.1845.peg.5201, g.1845.peg.3012, g.1845.peg.2491, g.1845.peg.2645, g.1845.peg.2661, g.1845.peg.2486, g.1845.peg.2304, g.1845.peg.3147, g.1845.peg.2159, g.1845.peg.398, g.1845.peg.777, g.1845.peg.6491, g.1845.peg.2511, g.1845.peg.95, g.1845.peg.2092, g.1845.peg.5265, g.1845.peg.2394